Lipoprotein biosynthesis (signal peptide cleavage) in Helicobacter brantae

Class: Protein modification. Proteins placed by automatic annotation (unreviewed entries).

Other members. Genes: lspA (CQA58_04850, A0A3D8IZG7)
